A KEGG organism pathway
Organism: Methylophilus medardicus (Prokaryotes > Bacteria > Betaproteobacteria > Methylophilus)
Genes are placed on KEGG's reference pathway by orthology. The organism may not use every step.
Only part of this genome's gene assignments is listed here.

## Genes
* dnaK (FIU01_02180): molecular chaperone DnaK [K04043]
* groL (FIU01_02760): chaperonin GroEL [K04077; EC 5.6.1.7]
* htpG (FIU01_09315): molecular chaperone HtpG [K04079]

Name of this pathway: Integrated stress response (ISR) signaling pathway - Methylophilus medardicus
KEGG pathway mmec04156
Class: Cellular Processes > Cell growth and death
